Carbohydrate-active enzymes of one genome, by CAZy family (locus or protein name [GenBank protein]).
Glycoside Hydrolases (GH) in 26 proteins; GlycosylTransferases (GT) in 35 proteins; Polysaccharide Lyases (PL) in 2 proteins; Carbohydrate Esterases (CE) in 2 proteins; Auxiliary Activitys (AA) in 1 proteins; Carbohydrate-Binding Modules (CBM) in 7 proteins

GH3
  Q3407_07455 (NagZ) [WKU97991.1]
  Q3407_04830 (BglX) [WKU96696.1]
GH13
  Q3407_14240 (TreS) [WKU94075.1]
  Q3407_14245 [WKU94076.1]
  Q3407_14220 [WKU94071.1]
GH15
  Q3407_09650 (fragment) [WKU97515.1]
  Q3407_14190 [WKU94067.1]
GH17
  Q3407_16580 [WKU98048.1]
GH23
  Q3407_07390 [WKU97127.1]
  Q3407_18215 (MltF) [WKU94767.1]
GH23+CBM50+CBM50
  Q3407_14555 [WKU94135.1]
GH50
  Q3407_05330 [WKU96786.1]
GH73
  Q3407_15620 (FlgJ) [WKU94324.1]
GH102
  Q3407_01365 [WKU96091.1]
GH103
  Q3407_02170 (MltB) [WKU96235.1]
  Q3407_02205 [WKU96241.1]
GH104
  Q3407_08760 [WKU97358.1]
GH148
  Q3407_11660 [WKU97845.1]
GH186
  Q3407_01120 [WKU96049.1]
GHnc
  Q3407_24135 [WKU95790.1]
  Q3407_06670 (MltG) [WKU97010.1]
  Q3407_02175 [WKU96236.1]
GT1
  Q3407_13045 [WKU93864.1]
GT2
  Q3407_11605 [WKU97836.1]
  Q3407_06075 [WKU96911.1]
  Q3407_11630 [WKU97841.1]
  Q3407_11310 [WKU97788.1]
  Q3407_11620 [WKU97839.1]
  Q3407_06005 [WKU96900.1]
  Q3407_04120 (Alg8) [WKU96573.1]
  Q3407_21890 [WKU95398.1]
  Q3407_01125 (MdoH) [WKU96050.1]
  Q3407_01540 [WKU96123.1]
GT2+GH17
  Q3407_17880 [WKU94708.1]
GT4
  Q3407_04705 [WKU97976.1]
  Q3407_11610 [WKU97837.1]
  Q3407_06140 [WKU96921.1]
  Q3407_06070 (fragment) [WKU97981.1]
  Q3407_06060 [WKU96909.1]
  Q3407_21580 [WKU95343.1]
  Q3407_01520 [WKU96120.1]
  Q3407_01535 [WKU96122.1]
  Q3407_19315 [WKU94956.1]
GT4+GT4
  Q3407_06065 (fragment) [WKU96910.1]
  Q3407_05985 [WKU96897.1]
GT5
  Q3407_14205 (GlgA) [WKU94069.1]
GT9
  Q3407_21585 (WaaC) [WKU95344.1]
  Q3407_21590 (WaaF) [WKU95345.1]
GT19
  Q3407_17165 (LpxB) [WKU94578.1]
GT26
  Q3407_11600 [WKU97835.1]
GT28
  Q3407_04395 (MurG) [WKU96620.1]
GT35
  Q3407_01035 [WKU96034.1]
GT51
  Q3407_03085 (MrcB) [WKU96401.1]
  Q3407_22150 (MtgA) [WKU95442.1]
GT104
  Q3407_06355 (EarP) [WKU96959.1]
GT119
  Q3407_02165 (RodA) [WKU97952.1]
GT121
  Q3407_01555 [WKU96126.1]
PL5
  Q3407_04090 [WKU96567.1]
PL42
  Q3407_06080 [WKU96912.1]
CE4
  Q3407_15205 (PuuE) [WKU94250.1]
CE11
  Q3407_04425 (LpxC) [WKU96625.1]
AA10
  Q3407_03480 [WKU96467.1]
CBM48+GH13
  Q3407_14210 (TreZ) [WKU94070.1]
  Q3407_14230 (GlgX) [WKU94073.1]
  Q3407_14235 (GlgB) [WKU94074.1]
CBM50
  Q3407_00715 (LysM) [WKU95981.1]
  Q3407_17080 [WKU94564.1]
  Q3407_01730 [WKU96158.1]

The entry described above is Pseudomonas fulva F8_7S_9B.